UDP-alpha-D-glucuronate biosynthesis in Phoenix dactylifera

Class: Nucleotide-sugar biosynthesis. Proteins placed by automatic annotation (unreviewed entries).

Sub-pathway: UDP-alpha-D-glucuronate from UDP-alpha-D-glucose
Step 1 of 1: UDP-glucose 6-dehydrogenase (EC 1.1.1.22). Genes: LOC103704461 (A0A8B7BV29), LOC103709251 (A0A8B7C6D3), LOC103718180 (A0A8B7CS18), LOC103695952 (A0A8B8IZM8)
  UDP-alpha-D-glucose + 2 NAD(+) + H2O = UDP-alpha-D-glucuronate + 2 NADH + 3 H(+) [RHEA:23596]
